Amino Acid Metabolism in Lysinibacillus odysseyi 34hs 1 NBRC 100172
Subsystem of EMBL GEMs Lysinibacillus odysseyi 34hs 1 NBRC 100172, a genome-scale metabolic model of Lysinibacillus odysseyi 34hs 1 NBRC 100172. It holds 4 reactions and 4 genes.
The model file names no subsystems; reactions are grouped by the subsystem or pathway that their identifiers have in BiGG, VMH, KEGG or MetaCyc, so a group may be only a fragment of its pathway.

- L-Alanine + H2O + NAD+ => H+ + NADH + Ammonium + Pyruvate in the cytosol. L-alanine dehydrogenase (EC 1.4.1.1), encoded by WP_036156224.1.
- L-Aspartate 4-semialdehyde + H+ + NADPH + Putrescine => H2O + NADP+ + Carboxyspermidine in the cytosol. Carboxyspermidine dehydrogenase (EC 1.5.1.43), encoded by WP_036156527.1.
- H+ + Carboxyspermidine => CO2 + Spermidine in the cytosol. Carboxynorspermidine decarboxylase (EC 4.1.1.96), encoded by WP_036156525.1.
- N2-Acetyl-L-ornithine + L-Glutamate <=> N-Acetyl-L-glutamate + Ornithine in the cytosol. Ornithine transacetylase (EC 2.3.1.35), encoded by WP_036153148.1.

Genes: WP_036156224.1, WP_036156525.1, WP_036156527.1, WP_036153148.1